One subsystem of AGORA2 Anaerosalibacter bizertensis Med78 601 WT 4W RMD 3, a genome-scale metabolic model of Anaerosalibacter bizertensis Med78 601 WT 4W RMD 3, version 2.01: 10 reactions and 9 genes.

- 5-amino-1-(5-phospho-D-ribosyl)imidazole-4-carboxylate + H+ -> 5-amino-1-(5-phospho-D-ribosyl)imidazole + CO2 in the cytosol. 5aizc decarboxylase (EC 4.1.1.21), encoded by (unknown gene and Anaerosalibacter_bizertensis_Med78_601_WT_4W_RMD_3.RAST.CDS.680) or Anaerosalibacter_bizertensis_Med78_601_WT_4W_RMD_3.RAST.CDS.680.
- Adenosine + H2O + H+ -> Inosine + Ammonium in the cytosol. Adenosine Deaminase (EC 3.5.4.4), encoded by Anaerosalibacter_bizertensis_Med78_601_WT_4W_RMD_3.RAST.CDS.1154.
- Inosine + phosphate <-> Hypoxanthine + alpha-D-Ribose 1-phosphate in the cytosol. Purine-Nucleoside Phosphorylase (Inosine) (EC 2.4.2.1, 2.4.2.15), encoded by Anaerosalibacter_bizertensis_Med78_601_WT_4W_RMD_3.RAST.CDS.1672 or Anaerosalibacter_bizertensis_Med78_601_WT_4W_RMD_3.RAST.CDS.1875.
- Deoxyinosine + phosphate <-> 2-Deoxy-D-ribose 1-phosphate + Hypoxanthine in the cytosol. Purine-Nucleoside Phosphorylase (Deoxyinosine) (EC 2.4.2.1, 2.4.2.4), encoded by Anaerosalibacter_bizertensis_Med78_601_WT_4W_RMD_3.RAST.CDS.1672 or Anaerosalibacter_bizertensis_Med78_601_WT_4W_RMD_3.RAST.CDS.1875.
- 2-deoxyadenosine + phosphate <-> 2-Deoxy-D-ribose 1-phosphate + Adenine in the cytosol. Purine-Nucleoside Phosphorylase (Deoxyadenosine) (EC 2.4.2.1), encoded by Anaerosalibacter_bizertensis_Med78_601_WT_4W_RMD_3.RAST.CDS.1875 or Anaerosalibacter_bizertensis_Med78_601_WT_4W_RMD_3.RAST.CDS.1672.
- Deoxyguanosine + phosphate <-> 2-Deoxy-D-ribose 1-phosphate + Guanine in the cytosol. Purine-Nucleoside Phosphorylase (Deoxyguanosine) (EC 2.4.2.1, 2.4.2.4), encoded by Anaerosalibacter_bizertensis_Med78_601_WT_4W_RMD_3.RAST.CDS.1672 or Anaerosalibacter_bizertensis_Med78_601_WT_4W_RMD_3.RAST.CDS.1875.
- Guanine + H2O + H+ -> Ammonium + Xanthine in the cytosol. Guanine Deaminase (EC 3.5.4.3), encoded by Anaerosalibacter_bizertensis_Med78_601_WT_4W_RMD_3.RAST.CDS.312.
- Diphosphate + Xanthosine 5-phosphate <-> 5-Phospho-alpha-D-ribose 1-diphosphate + Xanthine in the cytosol. Xanthine phosphoribosyltransferase, reversible (EC 2.4.2.22, 2.4.2.8), encoded by (Anaerosalibacter_bizertensis_Med78_601_WT_4W_RMD_3.RAST.CDS.473 or Anaerosalibacter_bizertensis_Med78_601_WT_4W_RMD_3.RAST.CDS.775) or Anaerosalibacter_bizertensis_Med78_601_WT_4W_RMD_3.RAST.CDS.37.
- Guanosine + phosphate <-> Guanine + alpha-D-Ribose 1-phosphate in the cytosol. Purine-Nucleoside Phosphorylase (Guanosine) (EC 2.4.2.1, 2.4.2.15), encoded by Anaerosalibacter_bizertensis_Med78_601_WT_4W_RMD_3.RAST.CDS.1672 or Anaerosalibacter_bizertensis_Med78_601_WT_4W_RMD_3.RAST.CDS.1875.
- H2O + IMP -> Inosine + phosphate in the cytosol. 5-Nucleotidase (IMP) (EC 3.1.3.5, 3.1.3.99), encoded by Anaerosalibacter_bizertensis_Med78_601_WT_4W_RMD_3.RAST.CDS.640.

Genes: Anaerosalibacter_bizertensis_Med78_601_WT_4W_RMD_3.RAST.CDS.680, Anaerosalibacter_bizertensis_Med78_601_WT_4W_RMD_3.RAST.CDS.1154, Anaerosalibacter_bizertensis_Med78_601_WT_4W_RMD_3.RAST.CDS.312, Anaerosalibacter_bizertensis_Med78_601_WT_4W_RMD_3.RAST.CDS.640, Anaerosalibacter_bizertensis_Med78_601_WT_4W_RMD_3.RAST.CDS.1875, Anaerosalibacter_bizertensis_Med78_601_WT_4W_RMD_3.RAST.CDS.1672, Anaerosalibacter_bizertensis_Med78_601_WT_4W_RMD_3.RAST.CDS.473, Anaerosalibacter_bizertensis_Med78_601_WT_4W_RMD_3.RAST.CDS.775, Anaerosalibacter_bizertensis_Med78_601_WT_4W_RMD_3.RAST.CDS.37

Subsystem: Purine catabolism